PCDHB8: predicted functional interactions
Reactome functional interaction network. Organism: Homo sapiens.

- PCDHB8 has a predicted functional interaction (classifier score) with CDHR3 (0.89), CDHR4 (0.89), DCHS2 (0.89).